# Glycerophospholipid metabolism - Planktothrix pseudagardhii
KEGG pathway ppsu00564
Organism: Planktothrix pseudagardhii (Prokaryotes > Bacteria > Cyanobacteriota > Planktothrix)
The steps and any description are KEGG's general ones. This genome's genes are matched to them by orthology.
Class: Metabolism > Lipid metabolism

Reactions:
Phosphatidate => CDP-diacylglycerol. CTP + Phosphatidate <=> Diphosphate + CDP-diacylglycerol (R01799, EC 2.7.7.41). Catalysed by phosphatidate cytidylyltransferase: cdsA (NO713_04703).
1,2-Diacyl-sn-glycerol => Phosphatidate. ATP + 1,2-Diacyl-sn-glycerol <=> ADP + Phosphatidate (R02240, EC 2.7.1.107). Catalysed by diacylglycerol kinase (ATP): dgkA (NO713_00776).
sn-Glycero-3-phosphocholine => sn-Glycerol 3-phosphate + Choline. sn-Glycero-3-phosphocholine + H2O <=> Choline + sn-Glycerol 3-phosphate (R01030, EC 3.1.4.46). Catalysed by glycerophosphoryl diester phosphodiesterase: yhdW (NO713_01681).
sn-Glycerol 3-phosphate <=> Glycerone phosphate. sn-Glycerol 3-phosphate + NAD+ <=> Glycerone phosphate + NADH + H+ (R00842, EC 1.1.1.94). Catalysed by glycerol-3-phosphate dehydrogenase (NAD(P)+): gpsA (NO713_05695).
1-Acyl-sn-glycerol 3-phosphate => Phosphatidate. Phosphatidate + CoA <=> 1-Acyl-sn-glycerol 3-phosphate + Acyl-CoA (R02241, EC 2.3.1.51). Catalysed by 1-acyl-sn-glycerol-3-phosphate acyltransferase: plsC (NO713_02438).
2,3-Bis-(O-geranylgeranyl)-sn-glycerol 1-phosphate => 2,3-Bis-(O-phytanyl)-sn-glycerol 1-phosphate. 2,3-Bis-(O-phytanyl)-sn-glycerol 1-phosphate + 8 NAD+ <=> 2,3-Bis-(O-geranylgeranyl)-sn-glycerol 1-phosphate + 8 NADH + 8 H+ (R10325, EC 1.3.1.101). Catalysed by digeranylgeranylglycerophospholipid reductase: NO713_00666.
2,3-Bis-(O-geranylgeranyl)-sn-glycerol 1-phosphate => 2,3-Bis-(O-phytanyl)-sn-glycerol 1-phosphate. 2,3-Bis-(O-phytanyl)-sn-glycerol 1-phosphate + 8 NADP+ <=> 2,3-Bis-(O-geranylgeranyl)-sn-glycerol 1-phosphate + 8 NADPH + 8 H+ (R10326, EC 1.3.1.101). Catalysed by digeranylgeranylglycerophospholipid reductase: NO713_00666.
2,3-Bis-(O-geranylgeranyl)-sn-glycerol 1-phosphate => 2,3-Bis-(O-phytanyl)-sn-glycerol 1-phosphate. 2,3-Bis-(O-phytanyl)-sn-glycerol 1-phosphate + Acceptor <=> 2,3-Bis-(O-geranylgeranyl)-sn-glycerol 1-phosphate + Reduced acceptor (R10331, EC 1.3.7.11). Catalysed by digeranylgeranylglycerophospholipid reductase: NO713_00666.
sn-Glycerol 3-phosphate <=> Glycerone phosphate. sn-Glycerol 3-phosphate + NADP+ <=> Glycerone phosphate + NADPH + H+ (R00844, EC 1.1.1.94). Catalysed by glycerol-3-phosphate dehydrogenase (NAD(P)+): gpsA.
sn-Glycerol 3-phosphate => 1-Acyl-sn-glycerol 3-phosphate. Acyl phosphate + sn-Glycerol 3-phosphate <=> 1-Acyl-sn-glycerol 3-phosphate + Orthophosphate (R12241, EC 2.3.1.275). Catalysed by acyl phosphate:glycerol-3-phosphate acyltransferase: plsY (NO713_03509).
sn-Glycero-3-phosphoethanolamine => Ethanolamine + sn-Glycerol 3-phosphate. sn-Glycero-3-phosphoethanolamine + H2O <=> Ethanolamine + sn-Glycerol 3-phosphate (R01470, EC 3.1.4.46). Catalysed by glycerophosphoryl diester phosphodiesterase: yhdW.
CDP-diacylglycerol => Phosphatidylglycerophosphate. CDP-diacylglycerol + sn-Glycerol 3-phosphate <=> CMP + Phosphatidylglycerophosphate (R01801, EC 2.7.8.5). Catalysed by CDP-diacylglycerol---glycerol-3-phosphate 3-phosphatidyltransferase: pgsA (NO713_05474).
Phosphatidylglycerophosphate => Phosphatidylglycerol. Phosphatidylglycerophosphate + H2O <=> Phosphatidylglycerol + Orthophosphate (R02029, EC 3.1.3.27). Catalysed by phosphatidylglycerophosphatase: NO713_01875.
